Organism: Macaca mulatta

Receptors in cell-cell communication lists:
- BCAM: listed by ConnectomeDB2025; inferred from the human pair; PMID 11133776, 12244066
- CD44: listed by ConnectomeDB2025; inferred from the human pair; PMID 15256450
- DAG1: listed by ConnectomeDB2025; inferred from the human pair; PMID 14701821, 16709410
- ITGA3: listed by ConnectomeDB2025; inferred from the human pair; PMID 16413178, 9624186
- ITGA6: listed by ConnectomeDB2025; inferred from the human pair; PMID 10194432, 16413178
- ITGA7: listed by ConnectomeDB2025; inferred from the human pair; PMID 16413178
- ITGB1: listed by ConnectomeDB2025; inferred from the human pair; PMID 10194432, 16413178, 9624186
- ITGB4: listed by ConnectomeDB2025; inferred from the human pair; PMID 16413178

Ligand: LAMA5